EMBL GEMs Kosmotoga pacifica SLHLJ1: Alanine and Aspartate Metabolism
Organism: Kosmotoga pacifica SLHLJ1
6 reactions and 7 genes.
The model file names no subsystems; reactions are grouped by the subsystem or pathway that their identifiers have in BiGG, VMH, KEGG or MetaCyc, so a group may be only a fragment of its pathway.

reaction | equation | compartment | EC | gene rule | PMID
ALAR: Alanine racemase | L-Alanine ⇌ D-Alanine | cytosol | 5.1.1.1 | WP_047754066.1 | -
ALATA_L: L-alanine transaminase | 2-Oxoglutarate + L-Alanine ⇌ L-Glutamate + Pyruvate | cytosol | 2.6.1.2 | WP_047754165.1 or WP_047755296.1 | -
ASPTA: Aspartate transaminase | 2-Oxoglutarate + L-Aspartate ⇌ L-Glutamate + Oxaloacetate | cytosol | 2.6.1.1 | WP_047754165.1 or WP_047754998.1 | -
ASPTA6: E L-alanine-alpha-keto acid aminotransferase | L-Alanine + Oxaloacetate ⇌ L-Aspartate + Pyruvate | cytosol | 2.6.1.12 | WP_047755297.1 | -
ASPT: L-aspartase | L-Aspartate → Fumarate + Ammonium | cytosol | 4.3.1.1 | WP_047755555.1 | -
ASNN: L-asparaginase | L-Asparagine + H2O → L-Aspartate + Ammonium | cytosol | 3.5.1.38 | WP_047755179.1 | -

Genes: WP_047754066.1, WP_047754165.1, WP_047755296.1, WP_047755179.1, WP_047755555.1, WP_047754998.1, WP_047755297.1